Menaquinone biosynthesis in Aquicoccus porphyridii

Class: Quinol/quinone metabolism. Proteins placed by automatic annotation (unreviewed entries).

Sub-pathway: menaquinol from 1,4-dihydroxy-2-naphthoate
Step 2 of 2: demethylmenaquinone methyltransferase (EC 2.1.1.163); 2-methoxy-6-polyprenyl-1,4-benzoquinol methylase (EC 2.1.1.201). Genes: ubiE (FLO80_17690, A0A5A9YZN3)
  a 2-demethylmenaquinol + S-adenosyl-L-methionine = a menaquinol + S-adenosyl-L-homocysteine + H(+) [RHEA:42640]
  a 2-methoxy-6-(all-trans-polyprenyl)benzene-1,4-diol + S-adenosyl-L-methionine = a 5-methoxy-2-methyl-3-(all-trans-polyprenyl)benzene-1,4-diol + S-adenosyl-L-homocysteine + H(+) [RHEA:28286]
